One subsystem of EMBL GEMs Cellulomonas fimi ATCC 484, a genome-scale metabolic model of Cellulomonas fimi ATCC 484: 6 reactions and 1 gene.
The model file names no subsystems; reactions are grouped by the subsystem or pathway that their identifiers have in BiGG, VMH, KEGG or MetaCyc, so a group may be only a fragment of its pathway.

reaction | equation | compartment | EC | gene rule | PMID
FAO10 | ATP + 9 CoA + 7 FAD + 8 H2O + 8 NAD+ + Octadecenoate (n-C18:1) -> 9 Acetyl-CoA + AMP + 7 FADH2 + 8 H+ + 8 NADH + Diphosphate | cytosol | - | - | -
Fatty acid synthase  n C140 | Dodecanoate (n-C12:0) + 3 H+ + Malonyl-CoA + 2 NADPH -> CO2 + CoA + H2O + 2 NADP+ + Tetradecanoate (n-C14:0) | cytosol | 2.3.1.85 | WP_013771420.1 | -
PLCD | H2O + Phosphatidyl 1D myo inositol -> 1,2-Diacyl-sn-glycerol (dihexadecanoyl, n-C16:0) + H+ + 1D-myo-Inositol 1-phosphate | cytosol | - | - | -
PLIPA1E160 | H2O + Phosphatidylethanolamine (dihexadecanoyl, n-C16:0) -> 2-Acyl-sn-glycero-3-phosphoethanolamine (n-C16:0) + H+ + Hexadecanoate (n-C16:0) | cytosol | 3.1.1.32 | - | -
PLIPA1E180 | H2O + Phosphatidylethanolamine (dioctadecanoyl, n-C18:0) -> 2-Acyl-sn-glycero-3-phosphoethanolamine (n-C18:0) + H+ + Octadecanoate (n-C18:0) | cytosol | 3.1.1.32 | - | -
Fatty acid oxidation (octadecanoate) | ATP + 9 CoA + 8 FAD + 8 H2O + 8 NAD+ + Octadecanoate (n-C18:0) -> 9 Acetyl-CoA + AMP + 8 FADH2 + 8 H+ + 8 NADH + Diphosphate | cytosol | - | - | -

Subsystem: Fatty Acid Metabolism